Pathway: Naphthalene degradation - Viridibacillus arvi
KEGG pathway vij00626
Organism: Viridibacillus arvi (Prokaryotes > Bacteria > Bacilli > Viridibacillus)
Derived from the reference map by orthology, which does not show that the pathway is active here.
Class: Metabolism > Xenobiotics biodegradation and metabolism

## Reactions
- 1-Hydroxymethylnaphthalene => 1-Naphthaldehyde. 1-Hydroxymethylnaphthalene + NAD+ <=> 1-Naphthaldehyde + NADH + H+ (R06917, EC 1.1.1.1). Catalysed by alcohol dehydrogenase: JNUCC6_09605.
- (2-Naphthyl)methanol => 2-Naphthaldehyde. (2-Naphthyl)methanol + NAD+ <=> 2-Naphthaldehyde + NADH + H+ (R06927, EC 1.1.1.1). Catalysed by alcohol dehydrogenase: JNUCC6_09605.

## Compounds on the reference map, across all species
Catechol; Succinyl-CoA; 2,5-Dihydroxybenzoate; Salicylate; Naphthalene; (2-Naphthyl)methanol; 2,3-Dihydroxytoluene; Naphthalene-1,2-diol; 1-Hydroxy-2-naphthoate; cis-1,2-Dihydronaphthalene-1,2-diol; Salicylaldehyde; trans-o-Hydroxybenzylidenepyruvate; 2-Hydroxychromene-2-carboxylate; 4-Methylcatechol; 1-Methylnaphthalene; cis-1,2-Dihydroxy-1,2-dihydro-8-methylnaphthalene; 1,2-Dihydroxy-8-methylnaphthalene; 2-Hydroxy-8-methylchromene-2-carboxylate; 2-Hydroxy-3-methylbenzalpyruvate; 3-Methylsalicylaldehyde; 3-Methylsalicylate; 1-Hydroxymethylnaphthalene; 1-Naphthaldehyde; 1-Naphthoic acid; cis-1,2-Dihydroxy-1,2-dihydro-8-carboxynaphthalene; 1,2-Dihydroxy-8-carboxynaphthalene; 2-Carboxy-2-hydroxy-8-carboxychromene; 2-Hydroxy-3-carboxybenzalpyruvate; 3-Formylsalicylic acid; 2-Hydroxyisophthalic acid; 2-Methylnaphthalene; 2-Naphthaldehyde; 4-Formylsalicylic acid; 2-Naphthoic acid; cis-1,2-Dihydroxy-1,2-dihydro-7-methylnaphthalene; 4-Methylsalicylate; cis-1,2-Dihydroxy-1,2-dihydro-7-hydroxymethylnaphthalene; 1,2-Dihydroxy-7-hydroxymethylnaphthalene; 2-Hydroxy-7-hydroxymethylchromene-2-carboxylate; 2-Hydroxy-4-hydroxymethylbenzalpyruvate; 4-Hydroxymethylsalicylaldehyde; 4-Hydroxymethylsalicylate; 4-Hydroxymethylcatechol; 5,6,7,8-Tetrahydro-2-naphthoic acid; cis-2-Carboxycyclohexyl-acetic acid; Decahydro-2-naphthoic acid; Tetralin; 2-Naphtylmethylsuccinic acid; Naphthyl-2-methyl-succinyl-CoA; Naphthyl-2-methylene-succinyl-CoA; Naphthyl-2-hydroxymethyl-succinyl CoA; Naphthyl-2-oxomethyl-succinyl-CoA; 2-Naphthoyl-CoA; 1,6-Naphthalenedisulfonic acid; 2,6-Naphthalenedisulfonic acid; 1,2-Dihydroxynaphthalene-6-sulfonate; (Z)-4-(2-Hydroxy-5-sulfonatophenyl)-2-oxo-3-butenoate; 5-Sulfosalicylate; 1-Naphthalenesulfonic acid; 2-Naphthalenesulfonic acid

## Related pathways
- Tyrosine metabolism; Benzoate degradation; Xylene degradation
